Organism: Solanum tuberosum
Source: MapMan bin assignment (Mercator4 v7, UniTato)

Genes assigned to this bin (3):
- Soltu.DM.01G028710
- Soltu.DM.05G025270
- Soltu.DM.11G003820

MapMan bin: 18 > 1 > 1 > 7 > 1
Identifier: 18.1.1.7.1
Parent bin: 18 > 1 > 1 > 7
